Entner-Doudoroff pathway in Arenibacter algicola SMS7

Genome GCF_002234495.1 (Bacteroidota); 1 of 1 orthologous groups present.

- Eda, 2-keto-3-deoxy-6-phosphogluconate aldolase (COG0800; EC 4.1.2.14): AREALGSMS7_RS00965 (WP_093976906.1, 222 aa), AREALGSMS7_RS09860 (WP_093978222.1, 212 aa)
  2-dehydro-3-deoxy-6-phospho-D-gluconate = D-glyceraldehyde 3-phosphate + pyruvate
